Chorismate biosynthesis in Castellaniella defragrans 65Phen

Class: Metabolic intermediate biosynthesis. Proteins placed by automatic annotation (unreviewed entries).

Sub-pathway: chorismate from D-erythrose 4-phosphate and phosphoenolpyruvate
Step 1 of 7: 3-deoxy-7-phosphoheptulonate synthase (EC 2.5.1.54). Genes: BN940_07446 (W8X3S8)
  D-erythrose 4-phosphate + phosphoenolpyruvate + H2O = 7-phospho-2-dehydro-3-deoxy-D-arabino-heptonate + phosphate [RHEA:14717]
Step 2 of 7: 3-dehydroquinate synthase (EC 4.2.3.4). Genes: aroB (BN940_01861, W8WT23)
  7-phospho-2-dehydro-3-deoxy-D-arabino-heptonate = 3-dehydroquinate + phosphate [RHEA:21968]
Step 3 of 7: 3-dehydroquinate dehydratase (EC 4.2.1.10). Genes: aroQ (BN940_00706, W8X030)
  3-dehydroquinate = 3-dehydroshikimate + H2O [RHEA:21096]
Step 4 of 7: shikimate dehydrogenase (NADP(+)) (EC 1.1.1.25). Genes: aroE (BN940_00686, W8WSG2), aroE (BN940_00751, W8X150), BN940_06766 (W8X3J7)
  shikimate + NADP(+) = 3-dehydroshikimate + NADPH + H(+) [RHEA:17737]
Step 5 of 7: shikimate kinase (EC 2.7.1.71). Genes: aroK (BN940_14746, W8X0I0), aroK (BN940_01856, W8X0P4)
  shikimate + ATP = 3-phosphoshikimate + ADP + H(+) [RHEA:13121]
Step 6 of 7: 3-phosphoshikimate 1-carboxyvinyltransferase (EC 2.5.1.19). Genes: cmk (BN940_07176, W8X313)
  3-phosphoshikimate + phosphoenolpyruvate = 5-O-(1-carboxyvinyl)-3-phosphoshikimate + phosphate [RHEA:21256]
Step 7 of 7: chorismate synthase (EC 4.2.3.5). Genes: aroC (BN940_09676, W8X987)
  5-O-(1-carboxyvinyl)-3-phosphoshikimate = chorismate + phosphate [RHEA:21020]
